Organism: Davidia involucrata
Source: MapMan bin assignment (PLAZA 5.0)

Genes assigned to this bin (2):
- Dinv12903
- Dinv41680

MapMan bin: Protein modification > phosphorylation > protein tyrosine phosphatase (PTP) superfamily > classical PTP phosphatase
Identifier: 18.4.24.1
Parent bin: Protein modification > phosphorylation > protein tyrosine phosphatase (PTP) superfamily
